Betaine biosynthesis via choline pathway in Verticillium dahliae VdLs.17

Class: Amine and polyamine biosynthesis. Proteins placed by automatic annotation (unreviewed entries).

Sub-pathway: betaine aldehyde from choline (monooxygenase route)
Step 1 of 1: choline monooxygenase (EC 1.14.15.7). Genes: VDAG_05050 (G2X4G8)
  choline + 2 reduced [2Fe-2S]-[ferredoxin] + O2 + 2 H(+) = betaine aldehyde hydrate + 2 oxidized [2Fe-2S]-[ferredoxin] + H2O [RHEA:17769]
